Protein homeostasis > proteolysis > metallopeptidase activities > M48 families > zinc metalloprotease (STE24)
Brassica napus, MapMan bin assignment (PLAZA 5.0)

Identifier: 19.4.5.5.2
Parent bin: Protein homeostasis > proteolysis > metallopeptidase activities > M48 families

Genes assigned to this bin (4):
A03p31980, C09p00660, A09p00040, C03p39000
